Acetyl-CoA biosynthesis in Microbispora rosea

Class: Metabolic intermediate biosynthesis. Proteins placed by automatic annotation (unreviewed entries).

Sub-pathway: acetyl-CoA from acetate
Step 1 of 2: acetate kinase (EC 2.7.2.1). Genes: ackA (SAMN05421833_10148, A0A1N6QM95), ackA (SAMN05421833_13542, A0A1N7H197)
  acetate + ATP = acetyl phosphate + ADP [RHEA:11352]
Step 2 of 2: phosphate acetyltransferase (EC 2.3.1.8). Genes: SAMN05421833_10147 (A0A1N6QMX4)
  acetyl-CoA + phosphate = acetyl phosphate + CoA [RHEA:19521]
